Organism: Salix purpurea
Source: PlantRegMap (part 2 of 3)
Method: promoter scan with the factor's binding motif, no further support

Genes with the motif in their promoter, continued:
SapurV1A.0206s0420, SapurV1A.0272s0130, SapurV1A.0153s0420, SapurV1A.0230s0260, SapurV1A.0324s0250, SapurV1A.0005s1410, SapurV1A.1008s0020, SapurV1A.0776s0050, SapurV1A.0221s0110, SapurV1A.2081s0020, SapurV1A.0333s0070, SapurV1A.0004s0260, SapurV1A.0158s0110, SapurV1A.0517s0130, SapurV1A.0260s0160, SapurV1A.0385s0070, SapurV1A.0374s0090, SapurV1A.0308s0200, SapurV1A.0737s0020, SapurV1A.0156s0080, SapurV1A.0020s0420, SapurV1A.0098s0390, SapurV1A.0246s0130, SapurV1A.1560s0050, SapurV1A.0194s0240,
SapurV1A.3450s0010, SapurV1A.0887s0080, SapurV1A.1387s0030, SapurV1A.0360s0240, SapurV1A.0198s0020, SapurV1A.0048s0100, SapurV1A.0056s0470, SapurV1A.0511s0080, SapurV1A.0010s0520, SapurV1A.0019s0190, SapurV1A.2917s0010, SapurV1A.0242s0110, SapurV1A.0014s0380, SapurV1A.0504s0160, SapurV1A.0558s0080, SapurV1A.0776s0150, SapurV1A.0220s0060, SapurV1A.0372s0120, SapurV1A.4291s0010, SapurV1A.0004s0660, SapurV1A.4349s0010, SapurV1A.0197s0080, SapurV1A.0436s0090, SapurV1A.0162s0100, SapurV1A.0147s0130,
SapurV1A.0497s0080, SapurV1A.0158s0190, SapurV1A.0430s0200, SapurV1A.0218s0180, SapurV1A.0629s0160, SapurV1A.4282s0010, SapurV1A.1448s0030, SapurV1A.0101s0270, SapurV1A.0818s0050, SapurV1A.0649s0040, SapurV1A.3626s0010, SapurV1A.0117s0510, SapurV1A.2632s0010, SapurV1A.0179s0330, SapurV1A.0894s0150, SapurV1A.0565s0060, SapurV1A.0574s0220, SapurV1A.0380s0070, SapurV1A.0307s0190, SapurV1A.0636s0130, SapurV1A.1029s0080, SapurV1A.0421s0130, SapurV1A.0008s0110, SapurV1A.0662s0040, SapurV1A.0209s0220,
SapurV1A.0121s0050, SapurV1A.4043s0010, SapurV1A.0710s0040, SapurV1A.0068s0030, SapurV1A.1880s0010, SapurV1A.0396s0070, SapurV1A.0677s0140, SapurV1A.0140s0050, SapurV1A.0450s0010, SapurV1A.0762s0040, SapurV1A.0176s0320, SapurV1A.0129s0210, SapurV1A.0690s0080, SapurV1A.0447s0090, SapurV1A.0177s0340, SapurV1A.0432s0230, SapurV1A.0057s0240, SapurV1A.0176s0400, SapurV1A.0203s0250, SapurV1A.2421s0050, SapurV1A.0409s0110, SapurV1A.0022s0110, SapurV1A.0484s0200, SapurV1A.1632s0050, SapurV1A.0151s0340,
SapurV1A.0787s0170, SapurV1A.0067s0140, SapurV1A.0387s0230, SapurV1A.0099s0040, SapurV1A.0017s0790, SapurV1A.1428s0080, SapurV1A.2132s0010, SapurV1A.0673s0210, SapurV1A.0142s0300, SapurV1A.0811s0070, SapurV1A.0910s0080, SapurV1A.0005s1360, SapurV1A.0013s0890, SapurV1A.0093s0530, SapurV1A.0784s0120, SapurV1A.4007s0020, SapurV1A.0002s0850, SapurV1A.0574s0080, SapurV1A.0201s0230, SapurV1A.0362s0110, SapurV1A.0112s0190, SapurV1A.0208s0270, SapurV1A.0134s0140, SapurV1A.0680s0060, SapurV1A.0172s0110,
SapurV1A.1238s0100, SapurV1A.1025s0020, SapurV1A.0198s0280, SapurV1A.5331s0010, SapurV1A.1677s0020, SapurV1A.0049s0150, SapurV1A.0299s0170, SapurV1A.0033s0270, SapurV1A.0469s0020, SapurV1A.1944s0040, SapurV1A.1562s0060, SapurV1A.0148s0160, SapurV1A.1339s0020, SapurV1A.0035s0470, SapurV1A.0093s0100, SapurV1A.0893s0090, SapurV1A.1804s0010, SapurV1A.0029s0110, SapurV1A.0090s0680, SapurV1A.0028s0510, SapurV1A.0036s0800, SapurV1A.0801s0150, SapurV1A.3907s0020, SapurV1A.0508s0170, SapurV1A.6523s0010,
SapurV1A.5107s0020, SapurV1A.0199s0230, SapurV1A.0016s0730, SapurV1A.0693s0120, SapurV1A.1632s0030, SapurV1A.0095s0440, SapurV1A.0218s0350, SapurV1A.4796s0010, SapurV1A.0227s0120, SapurV1A.1335s0080, SapurV1A.0728s0020, SapurV1A.0011s0190, SapurV1A.1188s0060, SapurV1A.0002s0120, SapurV1A.0588s0100, SapurV1A.0034s0600, SapurV1A.1436s0010, SapurV1A.0135s0320, SapurV1A.0010s1160, SapurV1A.1255s0110, SapurV1A.0345s0100, SapurV1A.1078s0190, SapurV1A.5862s0010, SapurV1A.0296s0190, SapurV1A.0034s0500,
SapurV1A.1092s0100, SapurV1A.0051s0130, SapurV1A.0011s0130, SapurV1A.0208s0100, SapurV1A.1356s0110, SapurV1A.0120s0050, SapurV1A.0306s0100, SapurV1A.3870s0010, SapurV1A.0094s0190, SapurV1A.0085s0180, SapurV1A.0083s0230, SapurV1A.3111s0010, SapurV1A.0806s0070, SapurV1A.0316s0230, SapurV1A.0324s0210, SapurV1A.0584s0010, SapurV1A.0350s0010, SapurV1A.0627s0080, SapurV1A.1534s0020, SapurV1A.0958s0070, SapurV1A.0008s0600, SapurV1A.6407s0010, SapurV1A.0307s0140, SapurV1A.0080s0200, SapurV1A.0145s0270,
SapurV1A.0135s0260, SapurV1A.1712s0030, SapurV1A.1495s0060, SapurV1A.0563s0050, SapurV1A.1007s0020, SapurV1A.0213s0280, SapurV1A.0379s0310, SapurV1A.0021s0360, SapurV1A.0697s0100, SapurV1A.0092s0220, SapurV1A.0053s0470, SapurV1A.5075s0010, SapurV1A.0803s0140, SapurV1A.0800s0140, SapurV1A.0451s0210, SapurV1A.0042s0570, SapurV1A.0162s0350, SapurV1A.2688s0010, SapurV1A.0073s0270, SapurV1A.0160s0120, SapurV1A.0011s0570, SapurV1A.0120s0170, SapurV1A.0744s0090, SapurV1A.2243s0030, SapurV1A.0853s0030,
SapurV1A.0027s0030, SapurV1A.1671s0050, SapurV1A.0015s0490, SapurV1A.0012s0440, SapurV1A.0001s0830, SapurV1A.0202s0430, SapurV1A.0521s0030, SapurV1A.0066s0400, SapurV1A.0237s0430, SapurV1A.1837s0020, SapurV1A.0131s0190, SapurV1A.0022s0020, SapurV1A.0122s0460, SapurV1A.0015s0340, SapurV1A.0047s0130, SapurV1A.5218s0010, SapurV1A.1505s0070, SapurV1A.0559s0060, SapurV1A.0084s0460, SapurV1A.0125s0120, SapurV1A.0270s0280, SapurV1A.0018s0470, SapurV1A.0322s0240, SapurV1A.0001s1860, SapurV1A.1486s0040,
SapurV1A.0601s0030, SapurV1A.0082s0460, SapurV1A.3509s0010, SapurV1A.0438s0060, SapurV1A.0271s0110, SapurV1A.1356s0060, SapurV1A.0163s0180, SapurV1A.1064s0100, SapurV1A.0174s0160, SapurV1A.0161s0330, SapurV1A.0369s0200, SapurV1A.0178s0090, SapurV1A.0533s0280, SapurV1A.0394s0150, SapurV1A.1159s0070, SapurV1A.0533s0330, SapurV1A.0445s0070, SapurV1A.0042s0550, SapurV1A.0052s0140, SapurV1A.0489s0200, SapurV1A.0027s0710, SapurV1A.3934s0010, SapurV1A.0502s0090, SapurV1A.1286s0020, SapurV1A.1445s0090,
SapurV1A.2286s0050, SapurV1A.0695s0050, SapurV1A.0095s0540, SapurV1A.2380s0010, SapurV1A.4657s0020, SapurV1A.2011s0040, SapurV1A.1472s0070, SapurV1A.0383s0030, SapurV1A.0037s0030, SapurV1A.0694s0040, SapurV1A.0115s0300, SapurV1A.0862s0160, SapurV1A.0116s0260, SapurV1A.0444s0050, SapurV1A.1790s0030, SapurV1A.0022s0240, SapurV1A.0222s0110, SapurV1A.1595s0030, SapurV1A.0184s0400, SapurV1A.1209s0080, SapurV1A.0976s0080, SapurV1A.0744s0100, SapurV1A.3608s0010, SapurV1A.0321s0110, SapurV1A.0079s0020,
SapurV1A.0840s0030, SapurV1A.0156s0030, SapurV1A.0970s0080, SapurV1A.6236s0010, SapurV1A.1485s0070, SapurV1A.0456s0220, SapurV1A.0361s0270, SapurV1A.1696s0020, SapurV1A.0283s0100, SapurV1A.0521s0110, SapurV1A.0071s0710, SapurV1A.0013s0180, SapurV1A.0054s0080, SapurV1A.0742s0140, SapurV1A.0111s0160, SapurV1A.0067s0330, SapurV1A.0083s0180, SapurV1A.0091s0180, SapurV1A.0086s0640, SapurV1A.1836s0060, SapurV1A.1119s0070, SapurV1A.0657s0180, SapurV1A.1625s0040, SapurV1A.0533s0130, SapurV1A.0129s0190,
SapurV1A.0015s0900, SapurV1A.0825s0060, SapurV1A.0279s0250, SapurV1A.0555s0040, SapurV1A.0086s0600, SapurV1A.0001s1930, SapurV1A.0454s0110, SapurV1A.0250s0080, SapurV1A.0224s0230, SapurV1A.0199s0330, SapurV1A.0947s0060, SapurV1A.1165s0120, SapurV1A.0060s0020, SapurV1A.0535s0120, SapurV1A.0061s0300, SapurV1A.0007s0770, SapurV1A.1265s0060, SapurV1A.0177s0020, SapurV1A.1078s0020, SapurV1A.0010s0360, SapurV1A.0429s0060, SapurV1A.1617s0050, SapurV1A.0561s0070, SapurV1A.4827s0010, SapurV1A.0819s0060,
SapurV1A.0032s0010, SapurV1A.0465s0180, SapurV1A.1975s0040, SapurV1A.0360s0210, SapurV1A.0267s0120, SapurV1A.0968s0030, SapurV1A.0206s0330, SapurV1A.0072s0130, SapurV1A.0185s0270, SapurV1A.1786s0030, SapurV1A.2241s0010, SapurV1A.0344s0210, SapurV1A.0468s0230, SapurV1A.0023s0380, SapurV1A.0140s0390, SapurV1A.0375s0190, SapurV1A.0345s0090, SapurV1A.1026s0050, SapurV1A.0920s0150, SapurV1A.0236s0390, SapurV1A.0577s0160, SapurV1A.0083s0320, SapurV1A.0469s0160, SapurV1A.0282s0250, SapurV1A.0101s0160,
SapurV1A.0018s0820, SapurV1A.0115s0080, SapurV1A.0236s0080, SapurV1A.1418s0060, SapurV1A.0369s0090, SapurV1A.0263s0280, SapurV1A.0298s0240, SapurV1A.0787s0060, SapurV1A.3784s0010, SapurV1A.0089s0660, SapurV1A.0014s0620, SapurV1A.0036s0350, SapurV1A.0112s0230, SapurV1A.0465s0020, SapurV1A.0002s0770, SapurV1A.0219s0160, SapurV1A.4868s0010, SapurV1A.0392s0180, SapurV1A.0689s0080, SapurV1A.0001s1940, SapurV1A.0189s0090, SapurV1A.0001s2080, SapurV1A.0084s0330, SapurV1A.0604s0240, SapurV1A.0001s1480,
SapurV1A.0029s0400, SapurV1A.0004s1310, SapurV1A.2616s0010, SapurV1A.0223s0230, SapurV1A.0019s0760, SapurV1A.0806s0050, SapurV1A.2500s0020, SapurV1A.0200s0050, SapurV1A.0804s0080, SapurV1A.0845s0160, SapurV1A.1486s0100, SapurV1A.0004s0860, SapurV1A.1521s0050, SapurV1A.0296s0030, SapurV1A.0249s0210, SapurV1A.0293s0160, SapurV1A.3903s0010, SapurV1A.0019s0610, SapurV1A.0648s0070, SapurV1A.0660s0020, SapurV1A.0009s1090, SapurV1A.0142s0190, SapurV1A.0130s0370, SapurV1A.0322s0110, SapurV1A.1561s0020,
SapurV1A.0009s0070, SapurV1A.0709s0140, SapurV1A.0216s0100, SapurV1A.1873s0040, SapurV1A.0623s0100, SapurV1A.1571s0090, SapurV1A.0042s0740, SapurV1A.0161s0320, SapurV1A.0124s0020, SapurV1A.0137s0060, SapurV1A.1091s0010, SapurV1A.1577s0050, SapurV1A.0183s0230, SapurV1A.1555s0050, SapurV1A.1460s0080, SapurV1A.0588s0010, SapurV1A.0028s0080, SapurV1A.1996s0020, SapurV1A.1099s0010, SapurV1A.0760s0130, SapurV1A.0245s0050, SapurV1A.0910s0180, SapurV1A.0271s0190, SapurV1A.0211s0230, SapurV1A.0001s0970,
SapurV1A.0162s0430, SapurV1A.0053s0410, SapurV1A.0090s0840, SapurV1A.0059s0260, SapurV1A.0939s0010, SapurV1A.0118s0120, SapurV1A.0977s0090, SapurV1A.0465s0130, SapurV1A.3059s0020, SapurV1A.1716s0020, SapurV1A.0900s0040, SapurV1A.0038s0660, SapurV1A.1069s0050, SapurV1A.0304s0130, SapurV1A.2347s0030, SapurV1A.0252s0420, SapurV1A.0980s0090, SapurV1A.2300s0030, SapurV1A.1016s0100, SapurV1A.0378s0090, SapurV1A.1106s0040, SapurV1A.1165s0090, SapurV1A.2879s0010, SapurV1A.0430s0120, SapurV1A.0086s0290,
SapurV1A.0167s0340, SapurV1A.0963s0130, SapurV1A.1146s0020, SapurV1A.0185s0300, SapurV1A.0954s0030, SapurV1A.1285s0090, SapurV1A.0041s0670, SapurV1A.0770s0140, SapurV1A.0548s0110, SapurV1A.0481s0050, SapurV1A.0134s0240, SapurV1A.0243s0070, SapurV1A.0899s0210, SapurV1A.0894s0040, SapurV1A.2306s0040, SapurV1A.0387s0180, SapurV1A.0314s0300, SapurV1A.0003s0130, SapurV1A.0981s0110, SapurV1A.0953s0050, SapurV1A.0219s0220, SapurV1A.0797s0030, SapurV1A.3044s0010, SapurV1A.3779s0010, SapurV1A.0327s0110,
SapurV1A.0309s0070, SapurV1A.0218s0460, SapurV1A.0033s0460, SapurV1A.0066s0350, SapurV1A.0550s0170, SapurV1A.0324s0230, SapurV1A.4227s0010, SapurV1A.0009s1190, SapurV1A.0156s0210, SapurV1A.0331s0030, SapurV1A.1137s0050, SapurV1A.0326s0010, SapurV1A.0108s0190, SapurV1A.0404s0270, SapurV1A.1240s0070, SapurV1A.0324s0020, SapurV1A.0126s0150, SapurV1A.0256s0070, SapurV1A.0050s0230, SapurV1A.1620s0030, SapurV1A.0024s0290, SapurV1A.1617s0090, SapurV1A.0832s0200, SapurV1A.0219s0180, SapurV1A.0725s0030,
SapurV1A.0090s0460, SapurV1A.0113s0020, SapurV1A.0129s0260, SapurV1A.3399s0020, SapurV1A.0006s1310, SapurV1A.0434s0060, SapurV1A.0281s0070, SapurV1A.1320s0080, SapurV1A.0354s0220, SapurV1A.0148s0170, SapurV1A.0017s0640, SapurV1A.0033s0620, SapurV1A.0451s0230, SapurV1A.0337s0110, SapurV1A.1160s0100, SapurV1A.0977s0120, SapurV1A.0042s0650, SapurV1A.0501s0120, SapurV1A.0050s0260, SapurV1A.0788s0090, SapurV1A.0222s0060, SapurV1A.1433s0010, SapurV1A.0071s0050, SapurV1A.0308s0220, SapurV1A.0074s0050,
SapurV1A.0475s0040, SapurV1A.0011s0620, SapurV1A.0176s0010, SapurV1A.0243s0360, SapurV1A.0164s0070, SapurV1A.0021s0520, SapurV1A.0662s0150, SapurV1A.0543s0130, SapurV1A.0862s0230, SapurV1A.1173s0080, SapurV1A.0045s0460, SapurV1A.0532s0140, SapurV1A.0559s0360, SapurV1A.0090s0180, SapurV1A.1108s0060, SapurV1A.0019s0020, SapurV1A.0080s0420, SapurV1A.0007s0040, SapurV1A.0306s0250, SapurV1A.0004s0200, SapurV1A.0078s0400, SapurV1A.0103s0120, SapurV1A.0378s0020, SapurV1A.0079s0130, SapurV1A.0278s0170,
SapurV1A.0118s0030, SapurV1A.1313s0030, SapurV1A.0632s0100, SapurV1A.1932s0010, SapurV1A.0063s0100, SapurV1A.0035s0710, SapurV1A.0598s0140, SapurV1A.1293s0030, SapurV1A.0001s0600, SapurV1A.0180s0180, SapurV1A.0678s0160, SapurV1A.0090s0560, SapurV1A.1070s0190, SapurV1A.0153s0440, SapurV1A.1847s0030, SapurV1A.0162s0210, SapurV1A.0010s1010, SapurV1A.1483s0020, SapurV1A.0566s0030, SapurV1A.1612s0040, SapurV1A.0437s0060, SapurV1A.0014s0300, SapurV1A.0028s0690, SapurV1A.0019s0440, SapurV1A.0260s0280,
SapurV1A.1440s0080, SapurV1A.0243s0400, SapurV1A.1777s0020, SapurV1A.0252s0160, SapurV1A.0014s0500, SapurV1A.0277s0010, SapurV1A.3029s0020, SapurV1A.0823s0070, SapurV1A.3678s0020, SapurV1A.1123s0080, SapurV1A.1037s0050, SapurV1A.0808s0170, SapurV1A.1140s0090, SapurV1A.0800s0030, SapurV1A.0746s0010, SapurV1A.0157s0150, SapurV1A.0798s0040, SapurV1A.0014s1140, SapurV1A.1990s0010, SapurV1A.0574s0190, SapurV1A.0029s0080, SapurV1A.1093s0010, SapurV1A.1584s0040, SapurV1A.0851s0040, SapurV1A.0156s0250,
SapurV1A.0098s0120, SapurV1A.0037s0150, SapurV1A.0229s0220, SapurV1A.1236s0090, SapurV1A.0586s0030, SapurV1A.0868s0060, SapurV1A.0164s0090, SapurV1A.0277s0320, SapurV1A.0297s0140, SapurV1A.0667s0150, SapurV1A.0122s0220, SapurV1A.1172s0070, SapurV1A.0060s0560, SapurV1A.0203s0170, SapurV1A.0588s0050, SapurV1A.0119s0350, SapurV1A.0050s0270, SapurV1A.0014s0920, SapurV1A.0932s0010, SapurV1A.0922s0030, SapurV1A.0400s0290, SapurV1A.0775s0180, SapurV1A.0177s0330, SapurV1A.0388s0040, SapurV1A.0394s0120,
SapurV1A.1765s0010, SapurV1A.0799s0090, SapurV1A.0925s0100, SapurV1A.2134s0030, SapurV1A.0309s0150, SapurV1A.4216s0020, SapurV1A.0332s0090, SapurV1A.1275s0040, SapurV1A.0299s0090, SapurV1A.0180s0350, SapurV1A.0056s0120, SapurV1A.0034s0380, SapurV1A.0763s0040, SapurV1A.1578s0060, SapurV1A.1328s0010, SapurV1A.2305s0030, SapurV1A.0942s0120, SapurV1A.0585s0030, SapurV1A.0008s0210, SapurV1A.0823s0200, SapurV1A.0008s0760, SapurV1A.0229s0100, SapurV1A.1253s0120, SapurV1A.2601s0010, SapurV1A.0139s0440,
SapurV1A.0100s0190, SapurV1A.0178s0100, SapurV1A.1502s0020, SapurV1A.0036s0640, SapurV1A.0170s0120, SapurV1A.0044s0050, SapurV1A.0981s0150, SapurV1A.0155s0360, SapurV1A.0538s0110, SapurV1A.0604s0260, SapurV1A.0376s0210, SapurV1A.0269s0220, SapurV1A.1581s0050, SapurV1A.0011s0330, SapurV1A.1195s0050, SapurV1A.0022s0510, SapurV1A.0384s0010, SapurV1A.1271s0060, SapurV1A.0094s0360, SapurV1A.0001s2910, SapurV1A.2292s0020, SapurV1A.1242s0030, SapurV1A.2046s0010, SapurV1A.0179s0110, SapurV1A.0014s1130,
SapurV1A.0138s0050, SapurV1A.0085s0040, SapurV1A.0608s0010, SapurV1A.0158s0310, SapurV1A.0233s0100, SapurV1A.2368s0040, SapurV1A.6416s0010, SapurV1A.1460s0060, SapurV1A.0278s0230, SapurV1A.0291s0020, SapurV1A.0647s0010, SapurV1A.6433s0010, SapurV1A.0007s0850, SapurV1A.1604s0030, SapurV1A.1190s0090, SapurV1A.1716s0030, SapurV1A.5128s0010, SapurV1A.0387s0100, SapurV1A.0810s0090, SapurV1A.0288s0200, SapurV1A.0477s0040, SapurV1A.1599s0020, SapurV1A.0007s0810, SapurV1A.0620s0040, SapurV1A.0271s0220,
SapurV1A.0915s0060, SapurV1A.0016s0150, SapurV1A.0601s0210, SapurV1A.1013s0050, SapurV1A.0151s0260, SapurV1A.0104s0040, SapurV1A.0374s0120, SapurV1A.0893s0100, SapurV1A.0753s0040, SapurV1A.1771s0050, SapurV1A.0153s0470, SapurV1A.0346s0100, SapurV1A.1297s0010, SapurV1A.0018s0390, SapurV1A.2102s0010, SapurV1A.0007s0020, SapurV1A.0418s0260, SapurV1A.0165s0050, SapurV1A.0415s0150, SapurV1A.0373s0080, SapurV1A.0711s0060, SapurV1A.1152s0020, SapurV1A.0751s0070, SapurV1A.0503s0060, SapurV1A.0385s0130,
SapurV1A.0855s0060, SapurV1A.0090s0290, SapurV1A.1480s0030, SapurV1A.0703s0060, SapurV1A.0052s0550, SapurV1A.0980s0050, SapurV1A.0122s0630, SapurV1A.0013s1050, SapurV1A.0019s0050, SapurV1A.0241s0060, SapurV1A.0351s0110, SapurV1A.0359s0210, SapurV1A.0347s0100, SapurV1A.0768s0040, SapurV1A.0502s0080, SapurV1A.1186s0100, SapurV1A.0117s0190, SapurV1A.0480s0020, SapurV1A.4733s0010, SapurV1A.2320s0030, SapurV1A.0345s0190, SapurV1A.0155s0210, SapurV1A.0100s0330, SapurV1A.0518s0130, SapurV1A.0095s0070,
SapurV1A.0032s0700, SapurV1A.0041s0090, SapurV1A.1887s0060, SapurV1A.0411s0140, SapurV1A.0028s0260, SapurV1A.0388s0060, SapurV1A.1702s0020, SapurV1A.0108s0210, SapurV1A.0414s0110, SapurV1A.0283s0120, SapurV1A.0697s0140, SapurV1A.0661s0050, SapurV1A.0722s0130, SapurV1A.0053s0650, SapurV1A.0761s0120, SapurV1A.0066s0540, SapurV1A.0032s0530, SapurV1A.0384s0040, SapurV1A.1237s0040, SapurV1A.0235s0310, SapurV1A.0035s0280, SapurV1A.0757s0180, SapurV1A.1100s0050, SapurV1A.0383s0170, SapurV1A.0498s0170,
SapurV1A.2851s0020, SapurV1A.0276s0120, SapurV1A.1531s0080, SapurV1A.1747s0030, SapurV1A.0466s0110, SapurV1A.0371s0030, SapurV1A.0735s0070, SapurV1A.0209s0230, SapurV1A.0058s0600, SapurV1A.2374s0030, SapurV1A.0352s0130, SapurV1A.1158s0060, SapurV1A.1812s0030, SapurV1A.0742s0060, SapurV1A.0398s0170, SapurV1A.0777s0010, SapurV1A.0484s0140, SapurV1A.0014s0710, SapurV1A.0111s0120, SapurV1A.1625s0050, SapurV1A.1272s0010, SapurV1A.1415s0050, SapurV1A.0439s0090, SapurV1A.0372s0210, SapurV1A.1564s0020,
SapurV1A.0142s0180, SapurV1A.3884s0010, SapurV1A.1449s0030, SapurV1A.0418s0320, SapurV1A.0374s0310, SapurV1A.0065s0440, SapurV1A.0348s0260, SapurV1A.0472s0060, SapurV1A.0189s0130, SapurV1A.0339s0180, SapurV1A.1578s0030, SapurV1A.0037s0400, SapurV1A.0630s0050, SapurV1A.0043s0350, SapurV1A.0084s0480, SapurV1A.0034s0410, SapurV1A.0521s0010, SapurV1A.0851s0050, SapurV1A.0019s0950, SapurV1A.1257s0010, SapurV1A.0001s2320, SapurV1A.3011s0010, SapurV1A.1233s0080, SapurV1A.1218s0020, SapurV1A.0296s0200,
SapurV1A.0473s0020, SapurV1A.0489s0120, SapurV1A.0375s0240, SapurV1A.0044s0510, SapurV1A.0178s0170, SapurV1A.0097s0030, SapurV1A.5035s0010, SapurV1A.0044s0670, SapurV1A.0068s0730, SapurV1A.0145s0330, SapurV1A.4592s0010, SapurV1A.0273s0180, SapurV1A.0091s0100, SapurV1A.0114s0500, SapurV1A.0593s0120, SapurV1A.0107s0210, SapurV1A.0281s0280, SapurV1A.0062s0440, SapurV1A.1928s0010, SapurV1A.0220s0220, SapurV1A.0622s0170, SapurV1A.0085s0300, SapurV1A.3384s0020, SapurV1A.0382s0100, SapurV1A.0033s0150,
SapurV1A.0347s0090, SapurV1A.0184s0130, SapurV1A.0069s0280, SapurV1A.0401s0210, SapurV1A.0106s0430, SapurV1A.0011s0600, SapurV1A.0098s0010, SapurV1A.0557s0210, SapurV1A.0009s0090, SapurV1A.0424s0200, SapurV1A.0246s0030, SapurV1A.1255s0120, SapurV1A.4816s0010, SapurV1A.3396s0010, SapurV1A.0365s0160, SapurV1A.0030s0450, SapurV1A.0253s0170, SapurV1A.0051s0440, SapurV1A.0169s0260, SapurV1A.0367s0220, SapurV1A.0712s0070, SapurV1A.0084s0530, SapurV1A.0249s0150, SapurV1A.0579s0010, SapurV1A.0806s0010,
SapurV1A.0718s0090, SapurV1A.0179s0040, SapurV1A.0049s0270, SapurV1A.0033s0300, SapurV1A.4602s0010, SapurV1A.0028s0530, SapurV1A.0402s0180, SapurV1A.0093s0360, SapurV1A.1445s0080, SapurV1A.0035s0550, SapurV1A.0852s0100, SapurV1A.1496s0010, SapurV1A.1414s0070, SapurV1A.0043s0590, SapurV1A.0614s0160, SapurV1A.1871s0030, SapurV1A.1366s0050, SapurV1A.0244s0200, SapurV1A.0044s0120, SapurV1A.0215s0110, SapurV1A.0499s0180, SapurV1A.1221s0030, SapurV1A.0413s0070, SapurV1A.0494s0210, SapurV1A.0290s0110,
SapurV1A.1038s0120, SapurV1A.0669s0100, SapurV1A.0210s0060, SapurV1A.0164s0150, SapurV1A.0206s0070, SapurV1A.0974s0060, SapurV1A.0015s0760, SapurV1A.0312s0100, SapurV1A.0302s0030, SapurV1A.1896s0020, SapurV1A.0086s0440, SapurV1A.2421s0010, SapurV1A.0090s0760, SapurV1A.0445s0090, SapurV1A.0983s0070, SapurV1A.0027s0940, SapurV1A.1148s0050, SapurV1A.0864s0040, SapurV1A.1179s0020, SapurV1A.1873s0030, SapurV1A.0637s0070, SapurV1A.0168s0010, SapurV1A.2958s0010, SapurV1A.0524s0070, SapurV1A.0810s0100,
SapurV1A.4950s0010, SapurV1A.0003s0210, SapurV1A.0096s0390, SapurV1A.0878s0130, SapurV1A.0357s0020, SapurV1A.0281s0140, SapurV1A.0846s0220, SapurV1A.0213s0240, SapurV1A.0400s0080, SapurV1A.0438s0090, SapurV1A.0834s0100, SapurV1A.0591s0040, SapurV1A.0182s0190, SapurV1A.0158s0450, SapurV1A.0622s0010, SapurV1A.0012s0660, SapurV1A.0641s0140, SapurV1A.1712s0060, SapurV1A.0035s0380, SapurV1A.2699s0010, SapurV1A.0027s0300, SapurV1A.0586s0150, SapurV1A.0388s0250, SapurV1A.0147s0010, SapurV1A.0249s0300,
SapurV1A.2815s0010, SapurV1A.0314s0310, SapurV1A.0248s0050, SapurV1A.0005s1150, SapurV1A.0005s1000, SapurV1A.0845s0180, SapurV1A.0308s0260, SapurV1A.0273s0260, SapurV1A.1290s0040, SapurV1A.1443s0030, SapurV1A.0488s0030, SapurV1A.0981s0030, SapurV1A.0737s0080, SapurV1A.0525s0040, SapurV1A.0945s0060, SapurV1A.0229s0010, SapurV1A.1232s0070, SapurV1A.0003s0490, SapurV1A.0010s1080, SapurV1A.0200s0020, SapurV1A.0750s0120, SapurV1A.1677s0010, SapurV1A.3662s0010, SapurV1A.0470s0080, SapurV1A.0067s0450,
SapurV1A.0216s0350, SapurV1A.0496s0040, SapurV1A.0207s0080, SapurV1A.2268s0050, SapurV1A.0050s0660, SapurV1A.0294s0150, SapurV1A.0052s0610, SapurV1A.0500s0140, SapurV1A.0311s0210, SapurV1A.0290s0090, SapurV1A.0311s0240, SapurV1A.0223s0040, SapurV1A.0003s0700, SapurV1A.0488s0060, SapurV1A.0228s0350, SapurV1A.0537s0210, SapurV1A.0047s0470, SapurV1A.1066s0030, SapurV1A.1942s0020, SapurV1A.0733s0080, SapurV1A.0061s0160, SapurV1A.1080s0070, SapurV1A.0239s0370, SapurV1A.0575s0070, SapurV1A.0105s0350,
SapurV1A.1230s0030, SapurV1A.3199s0010, SapurV1A.0395s0080, SapurV1A.0846s0160, SapurV1A.0073s0240, SapurV1A.0076s0490, SapurV1A.0086s0420, SapurV1A.1328s0030, SapurV1A.1422s0060, SapurV1A.2599s0010, SapurV1A.0171s0290, SapurV1A.0200s0220, SapurV1A.1833s0010, SapurV1A.0285s0150, SapurV1A.0766s0070, SapurV1A.0452s0250, SapurV1A.1568s0050, SapurV1A.4920s0010, SapurV1A.2098s0010, SapurV1A.1499s0040, SapurV1A.0132s0030, SapurV1A.2919s0040, SapurV1A.1785s0040, SapurV1A.0359s0310, SapurV1A.0421s0110

Regulon: SapurV1A.1350s0040 targets
